Organism: Raphanus raphanistrum
Source: PlantRegMap
Method: promoter scan with the factor's binding motif, no further support

Genes with the motif in their promoter (1030):
RrC10032_p1, RrC10043_p2, RrC10049_p1, RrC1005_p2, RrC1006_p4, RrC10109_p1, RrC1011_p5, RrC10127_p2, RrC1012_p2, RrC10139_p1, RrC10149_p1, RrC10149_p2, RrC10166_p1, RrC10171_p1, RrC1018_p3, RrC10191_p1, RrC1020_p6, RrC10216_p1, RrC1021_p4, RrC10235_p1, RrC1023_p3, RrC10259_p2, RrC10335_p1, RrC10356_p2, RrC1036_p2,
RrC10405_p1, RrC10405_p2, RrC10438_p2, RrC1043_p1, RrC10455_p1, RrC10497_p1, RrC1049_p6, RrC10525_p1, RrC10541_p2, RrC10585_p2, RrC10592_p3, RrC1059_p1, RrC10700_p2, RrC10719_p1, RrC1071_p3, RrC10754_p1, RrC10811_p1, RrC1082_p4, RrC10844_p1, RrC10847_p2, RrC10851_p1, RrC10895_p1, RrC10931_p2, RrC1095_p6, RrC1095_p7,
RrC1097_p3, RrC109_p4, RrC109_p5, RrC11002_p2, RrC11014_p1, RrC11017_p1, RrC11108_p1, RrC11109_p2, RrC1111_p3, RrC11169_p1, RrC1125_p1, RrC1136_p1, RrC1136_p2, RrC113_p1, RrC11452_p1, RrC11472_p2, RrC11491_p1, RrC11503_p1, RrC11509_p1, RrC1150_p1, RrC11518_p1, RrC11700_p3, RrC11711_p2, RrC11712_p1, RrC11795_p1,
RrC1182_p6, RrC11908_p2, RrC1191_p1, RrC11971_p2, RrC11971_p3, RrC1198_p3, RrC1198_p4, RrC11_p12, RrC1201_p1, RrC12041_p1, RrC12096_p1, RrC1209_p2, RrC1210_p5, RrC1211_p3, RrC1216_p4, RrC121_p2, RrC1220_p2, RrC12219_p1, RrC1222_p1, RrC1222_p2, RrC12333_p1, RrC12387_p1, RrC12404_p1, RrC12416_p1, RrC124_p2,
RrC12512_p1, RrC1259_p1, RrC1260_p4, RrC1267_p6, RrC12691_p2, RrC12791_p1, RrC1281_p4, RrC1283_p4, RrC12879_p1, RrC12893_p1, RrC12895_p1, RrC12904_p1, RrC12907_p2, RrC1292_p2, RrC13007_p2, RrC1302_p3, RrC13064_p2, RrC13085_p2, RrC13095_p1, RrC130_p9, RrC13123_p1, RrC1314_p2, RrC1325_p6, RrC1327_p2, RrC132_p3,
RrC1331_p1, RrC13366_p1, RrC13388_p1, RrC1340_p3, RrC13448_p1, RrC13571_p1, RrC1357_p2, RrC1357_p3, RrC135_p6, RrC13602_p2, RrC1360_p5, RrC13649_p1, RrC13660_p3, RrC1366_p4, RrC13695_p1, RrC1369_p2, RrC136_p8, RrC136_p9, RrC13706_p1, RrC1373_p3, RrC13749_p1, RrC13818_p2, RrC13824_p1, RrC1383_p1, RrC13886_p2,
RrC1395_p2, RrC1400_p2, RrC14023_p1, RrC1402_p2, RrC14039_p1, RrC14039_p2, RrC14060_p1, RrC1407_p3, RrC14120_p1, RrC14135_p1, RrC14162_p1, RrC1417_p1, RrC1417_p2, RrC1421_p3, RrC14248_p1, RrC1424_p3, RrC14258_p1, RrC14265_p1, RrC14292_p1, RrC1432_p3, RrC14348_p1, RrC1436_p5, RrC14426_p1, RrC14485_p1, RrC14533_p1,
RrC1454_p1, RrC14566_p1, RrC14650_p1, RrC146_p10, RrC14748_p1, RrC1474_p2, RrC14771_p1, RrC1480_p2, RrC14827_p2, RrC1482_p4, RrC14852_p1, RrC14855_p1, RrC14855_p2, RrC14908_p1, RrC1492_p1, RrC14973_p1, RrC14992_p1, RrC149_p1, RrC14_p2, RrC1504_p1, RrC1504_p5, RrC15073_p1, RrC1508_p4, RrC15138_p1, RrC1521_p2,
RrC15230_p1, RrC1526_p3, RrC152_p4, RrC15304_p2, RrC1531_p6, RrC1539_p5, RrC15407_p1, RrC1548_p3, RrC15491_p1, RrC1555_p2, RrC15604_p1, RrC15661_p1, RrC1569_p1, RrC1569_p2, RrC15736_p1, RrC15765_p2, RrC1578_p2, RrC1590_p1, RrC15976_p1, RrC15_p13, RrC16115_p2, RrC16129_p2, RrC1621_p3, RrC1623_p3, RrC1635_p4,
RrC16479_p2, RrC16501_p2, RrC16519_p2, RrC16576_p1, RrC1657_p3, RrC1657_p4, RrC165_p4, RrC1660_p5, RrC16619_p1, RrC1672_p4, RrC16810_p1, RrC16821_p1, RrC1685_p1, RrC16927_p1, RrC16963_p2, RrC16_p3, RrC170_p12, RrC17114_p1, RrC1712_p2, RrC1717_p1, RrC17181_p1, RrC17181_p2, RrC1719_p4, RrC17230_p1, RrC1723_p1,
RrC17242_p2, RrC17279_p1, RrC17325_p1, RrC173_p12, RrC17511_p1, RrC1754_p2, RrC1754_p4, RrC17577_p1, RrC1762_p4, RrC1762_p5, RrC1763_p2, RrC17675_p1, RrC1771_p5, RrC17821_p3, RrC178_p6, RrC17922_p1, RrC17951_p2, RrC18071_p1, RrC18119_p1, RrC1815_p2, RrC1817_p3, RrC18181_p1, RrC1819_p3, RrC1820_p2, RrC18229_p1,
RrC1822_p2, RrC1822_p3, RrC18250_p1, RrC18251_p1, RrC18352_p1, RrC1836_p5, RrC18400_p2, RrC1844_p5, RrC18462_p1, RrC1847_p2, RrC18483_p1, RrC184_p5, RrC18526_p1, RrC1852_p1, RrC1852_p2, RrC1866_p4, RrC1869_p6, RrC1873_p1, RrC18754_p1, RrC18792_p1, RrC1879_p2, RrC1883_p3, RrC18877_p1, RrC1895_p1, RrC18965_p1,
RrC1897_p5, RrC1897_p6, RrC1900_p3, RrC1904_p2, RrC19059_p2, RrC19087_p1, RrC19138_p1, RrC1913_p4, RrC1915_p4, RrC19234_p1, RrC19290_p1, RrC1930_p5, RrC1937_p2, RrC19395_p1, RrC19395_p2, RrC19434_p1, RrC1949_p3, RrC19563_p1, RrC19588_p1, RrC1963_p5, RrC1964_p2, RrC19744_p1, RrC1982_p6, RrC1988_p2, RrC19928_p1,
RrC19969_p2, RrC19_p1, RrC1_p9, RrC20008_p1, RrC2004_p1, RrC2010_p1, RrC20145_p1, RrC2018_p4, RrC20224_p1, RrC20276_p2, RrC20450_p1, RrC2045_p4, RrC20582_p1, RrC20582_p2, RrC20627_p1, RrC2063_p2, RrC2078_p1, RrC20830_p1, RrC20906_p1, RrC20_p16, RrC20_p17, RrC21008_p1, RrC2100_p1, RrC2110_p3, RrC211_p2,
RrC211_p6, RrC21279_p1, RrC212_p6, RrC21419_p1, RrC2144_p2, RrC214_p3, RrC2168_p4, RrC21796_p1, RrC2181_p6, RrC21822_p1, RrC21826_p1, RrC21894_p1, RrC218_p9, RrC2190_p1, RrC21994_p1, RrC2202_p4, RrC2218_p3, RrC221_p4, RrC22334_p1, RrC2235_p1, RrC224_p3, RrC224_p4, RrC2258_p4, RrC2262_p2, RrC22672_p1,
RrC2268_p1, RrC2268_p2, RrC226_p5, RrC2279_p2, RrC2279_p3, RrC2282_p1, RrC2282_p2, RrC2287_p3, RrC2292_p5, RrC2297_p1, RrC23066_p1, RrC23087_p1, RrC2309_p1, RrC2309_p3, RrC2331_p1, RrC233_p6, RrC2343_p6, RrC23459_p2, RrC2353_p4, RrC23580_p1, RrC23589_p1, RrC23680_p1, RrC23681_p1, RrC23797_p2, RrC237_p3,
RrC237_p6, RrC2387_p2, RrC2388_p6, RrC238_p4, RrC239_p1, RrC23_p9, RrC2403_p1, RrC2421_p2, RrC24333_p1, RrC2433_p2, RrC2436_p2, RrC2444_p1, RrC24496_p1, RrC245_p4, RrC2461_p1, RrC24668_p1, RrC24733_p1, RrC24757_p2, RrC2477_p4, RrC2479_p2, RrC247_p10, RrC2494_p1, RrC249_p6, RrC24_p3, RrC2500_p5,
RrC25015_p1, RrC2501_p2, RrC25083_p1, RrC2509_p1, RrC25244_p1, RrC25316_p1, RrC2535_p1, RrC2548_p2, RrC2549_p1, RrC25613_p1, RrC257_p3, RrC258_p1, RrC2592_p3, RrC2595_p1, RrC25_p2, RrC26051_p1, RrC2608_p5, RrC26108_p1, RrC2613_p1, RrC26265_p1, RrC2626_p4, RrC262_p8, RrC2646_p1, RrC2655_p2, RrC2657_p3,
RrC2658_p3, RrC265_p3, RrC265_p4, RrC2669_p1, RrC266_p1, RrC2674_p5, RrC2679_p2, RrC2680_p1, RrC26911_p1, RrC2699_p1, RrC269_p10, RrC27097_p1, RrC2712_p2, RrC2747_p2, RrC2759_p1, RrC275_p1, RrC27730_p1, RrC2773_p7, RrC27775_p1, RrC2783_p3, RrC27_p5, RrC2804_p6, RrC2805_p2, RrC2805_p3, RrC2823_p1,
RrC28373_p1, RrC284_p7, RrC2856_p2, RrC2856_p3, RrC2866_p2, RrC28757_p1, RrC2883_p3, RrC289_p1, RrC2901_p1, RrC2903_p3, RrC2903_p4, RrC2908_p2, RrC2910_p1, RrC291_p4, RrC2924_p1, RrC2935_p3, RrC2935_p4, RrC29416_p1, RrC29514_p1, RrC2951_p2, RrC2959_p3, RrC2960_p1, RrC2972_p3, RrC29754_p1, RrC2978_p2,
RrC297_p3, RrC299_p9, RrC29_p7, RrC3009_p4, RrC300_p6, RrC301_p3, RrC3020_p2, RrC30269_p1, RrC3027_p1, RrC302_p10, RrC30526_p1, RrC3054_p2, RrC3057_p5, RrC305_p5, RrC306_p5, RrC30851_p1, RrC30907_p1, RrC3090_p1, RrC3091_p1, RrC3109_p4, RrC310_p3, RrC31140_p1, RrC3115_p2, RrC3142_p1, RrC3145_p1,
RrC31474_p1, RrC31598_p1, RrC3159_p4, RrC315_p5, RrC3165_p2, RrC3166_p5, RrC3167_p1, RrC32007_p1, RrC3215_p2, RrC3229_p2, RrC3231_p4, RrC32368_p1, RrC3265_p1, RrC327_p1, RrC328_p3, RrC3306_p5, RrC3311_p3, RrC3311_p4, RrC3312_p2, RrC3315_p1, RrC3338_p1, RrC3346_p2, RrC334_p4, RrC335_p2, RrC3375_p2,
RrC3406_p1, RrC3411_p1, RrC3417_p1, RrC3421_p2, RrC34307_p1, RrC3444_p3, RrC344_p10, RrC3454_p1, RrC3477_p2, RrC3497_p1, RrC3513_p2, RrC351_p4, RrC3522_p1, RrC353_p10, RrC353_p8, RrC3549_p3, RrC3552_p2, RrC35616_p1, RrC357_p8, RrC3583_p1, RrC3583_p5, RrC359_p6, RrC3605_p2, RrC3605_p3, RrC3608_p4,
RrC360_p1, RrC36137_p1, RrC3622_p1, RrC36247_p1, RrC3638_p1, RrC3648_p1, RrC3660_p4, RrC3672_p3, RrC3674_p1, RrC3676_p2, RrC3679_p1, RrC3683_p3, RrC3714_p1, RrC3719_p3, RrC375_p5, RrC3763_p2, RrC3766_p2, RrC37967_p1, RrC379_p1, RrC379_p5, RrC3806_p3, RrC3813_p4, RrC3818_p1, RrC3827_p3, RrC382_p3,
RrC382_p4, RrC38427_p1, RrC3850_p1, RrC3868_p2, RrC3882_p3, RrC3899_p3, RrC38_p12, RrC39070_p1, RrC3908_p3, RrC3910_p2, RrC3918_p1, RrC3923_p1, RrC3923_p3, RrC392_p5, RrC3930_p1, RrC3933_p3, RrC39386_p1, RrC393_p3, RrC3940_p3, RrC3946_p2, RrC3956_p1, RrC3956_p2, RrC39720_p1, RrC3983_p3, RrC39960_p1,
RrC3_p7, RrC4004_p2, RrC4006_p1, RrC4050_p3, RrC4055_p1, RrC4055_p2, RrC4058_p1, RrC4141_p2, RrC4147_p1, RrC414_p9, RrC4157_p2, RrC4166_p1, RrC4172_p1, RrC4175_p3, RrC4179_p1, RrC4186_p2, RrC4188_p2, RrC418_p4, RrC4196_p2, RrC419_p2, RrC419_p5, RrC419_p6, RrC41_p12, RrC4213_p2, RrC421_p8,
RrC421_p9, RrC42246_p1, RrC4253_p2, RrC4256_p3, RrC425_p7, RrC425_p8, RrC4288_p1, RrC429_p5, RrC42_p3, RrC42_p5, RrC430_p6, RrC4319_p2, RrC4322_p2, RrC4332_p2, RrC4339_p2, RrC4340_p1, RrC43440_p1, RrC434_p7, RrC4372_p1, RrC437_p1, RrC4399_p1, RrC43_p10, RrC4402_p3, RrC441_p9, RrC444_p1,
RrC445_p7, RrC4488_p1, RrC4493_p1, RrC44_p3, RrC4505_p2, RrC4505_p3, RrC451_p7, RrC4529_p2, RrC454_p4, RrC4561_p3, RrC456_p5, RrC4573_p2, RrC4582_p1, RrC4600_p1, RrC4600_p2, RrC4607_p1, RrC463_p3, RrC463_p6, RrC4654_p3, RrC4667_p2, RrC4671_p1, RrC4673_p2, RrC4676_p3, RrC4685_p3, RrC4692_p1,
RrC469_p6, RrC4728_p1, RrC472_p1, RrC472_p2, RrC4731_p1, RrC4739_p1, RrC477_p1, RrC4780_p5, RrC4789_p1, RrC4789_p2, RrC4794_p1, RrC479_p2, RrC481_p2, RrC481_p3, RrC4823_p2, RrC4850_p5, RrC4856_p1, RrC4856_p2, RrC486_p2, RrC4880_p2, RrC4896_p1, RrC4896_p2, RrC4901_p1, RrC4905_p2, RrC490_p5,
RrC4911_p2, RrC4917_p3, RrC491_p5, RrC4924_p1, RrC4934_p1, RrC493_p1, RrC493_p2, RrC4945_p2, RrC495_p7, RrC49658_p1, RrC4975_p1, RrC497_p4, RrC4983_p2, RrC5002_p2, RrC5009_p1, RrC5016_p2, RrC5027_p3, RrC5085_p1, RrC5114_p1, RrC5132_p3, RrC5137_p2, RrC5139_p1, RrC5148_p2, RrC5150_p5, RrC5161_p2,
RrC5161_p4, RrC523_p2, RrC523_p7, RrC5245_p2, RrC5264_p2, RrC52_p5, RrC5328_p1, RrC5351_p2, RrC5382_p3, RrC539_p8, RrC5438_p1, RrC544_p3, RrC544_p7, RrC5451_p2, RrC5541_p3, RrC5541_p4, RrC5542_p1, RrC5549_p1, RrC554_p1, RrC5606_p2, RrC5608_p1, RrC5615_p2, RrC563_p6, RrC5646_p1, RrC5721_p3,
RrC5753_p1, RrC575_p11, RrC575_p5, RrC5767_p1, RrC577_p6, RrC578_p6, RrC580_p10, RrC580_p2, RrC580_p5, RrC580_p9, RrC581_p2, RrC584_p10, RrC5857_p2, RrC5867_p2, RrC5875_p1, RrC5894_p2, RrC5901_p2, RrC590_p9, RrC5926_p3, RrC5952_p3, RrC5975_p1, RrC597_p6, RrC598_p6, RrC6005_p2, RrC6013_p2,
RrC601_p3, RrC6028_p1, RrC606_p10, RrC606_p9, RrC6082_p2, RrC6091_p2, RrC612_p3, RrC61488_p1, RrC6268_p1, RrC6268_p2, RrC628_p1, RrC6302_p1, RrC6322_p1, RrC6322_p2, RrC632_p6, RrC6340_p2, RrC6365_p1, RrC636_p2, RrC636_p8, RrC638_p3, RrC6394_p2, RrC639_p1, RrC6438_p1, RrC6439_p2, RrC6439_p3,
RrC6439_p4, RrC644_p3, RrC644_p7, RrC6470_p2, RrC6480_p3, RrC651_p2, RrC6522_p3, RrC6527_p2, RrC652_p3, RrC6562_p1, RrC6564_p1, RrC6564_p3, RrC656_p1, RrC656_p5, RrC6607_p1, RrC6610_p3, RrC6611_p1, RrC661_p2, RrC6670_p2, RrC6670_p3, RrC6694_p2, RrC6706_p2, RrC6712_p1, RrC6726_p2, RrC6818_p1,
RrC681_p5, RrC6826_p2, RrC6861_p4, RrC6873_p3, RrC6902_p1, RrC6923_p2, RrC6941_p1, RrC6962_p1, RrC6968_p1, RrC6968_p2, RrC6_p7, RrC700_p6, RrC7014_p2, RrC7026_p3, RrC7070_p1, RrC7094_p1, RrC7095_p2, RrC7102_p1, RrC7120_p4, RrC7159_p3, RrC7173_p3, RrC7184_p1, RrC7187_p3, RrC719_p7, RrC7216_p1,
RrC721_p3, RrC7270_p2, RrC7276_p1, RrC7281_p2, RrC72_p12, RrC72_p2, RrC72_p7, RrC7315_p1, RrC7320_p1, RrC7324_p3, RrC733_p3, RrC738_p2, RrC7409_p2, RrC7425_p2, RrC7439_p2, RrC744_p1, RrC7455_p1, RrC745_p7, RrC7460_p2, RrC7485_p1, RrC751_p4, RrC751_p5, RrC7520_p1, RrC7543_p2, RrC7585_p1,
RrC761_p1, RrC761_p2, RrC762_p1, RrC765_p4, RrC765_p5, RrC7677_p3, RrC7762_p1, RrC7771_p1, RrC7777_p1, RrC7780_p1, RrC7781_p2, RrC7841_p1, RrC7849_p1, RrC784_p2, RrC7859_p1, RrC786_p6, RrC7879_p2, RrC787_p3, RrC7916_p2, RrC791_p1, RrC792_p2, RrC796_p6, RrC7982_p1, RrC79_p2, RrC7_p16,
RrC7_p5, RrC8006_p1, RrC8024_p1, RrC8044_p1, RrC8058_p2, RrC806_p5, RrC806_p8, RrC8082_p2, RrC808_p5, RrC80_p11, RrC8156_p1, RrC815_p1, RrC8165_p2, RrC8198_p1, RrC8198_p2, RrC819_p2, RrC8207_p1, RrC820_p2, RrC824_p1, RrC827_p2, RrC8281_p3, RrC832_p1, RrC8339_p1, RrC834_p3, RrC834_p4,
RrC834_p5, RrC8388_p1, RrC842_p2, RrC842_p6, RrC847_p1, RrC8501_p1, RrC8512_p3, RrC8537_p2, RrC857_p2, RrC860_p3, RrC8629_p2, RrC8639_p1, RrC8642_p1, RrC86_p12, RrC873_p6, RrC876_p1, RrC877_p3, RrC879_p4, RrC87_p17, RrC8801_p2, RrC8919_p1, RrC892_p4, RrC894_p4, RrC897_p3, RrC8980_p1,
RrC8_p14, RrC900_p1, RrC901_p7, RrC9071_p1, RrC908_p6, RrC917_p2, RrC919_p3, RrC920_p3, RrC9276_p1, RrC9335_p1, RrC933_p7, RrC9352_p2, RrC9374_p1, RrC9391_p3, RrC9402_p2, RrC9424_p2, RrC9464_p1, RrC9481_p2, RrC9489_p1, RrC951_p1, RrC952_p6, RrC9539_p1, RrC9570_p4, RrC958_p6, RrC9593_p1,
RrC9665_p2, RrC9671_p1, RrC9679_p1, RrC968_p1, RrC9695_p2, RrC9695_p3, RrC9711_p2, RrC9715_p3, RrC9725_p1, RrC9750_p1, RrC975_p2, RrC976_p4, RrC976_p6, RrC977_p1, RrC977_p2, RrC9781_p2, RrC9788_p1, RrC9791_p2, RrC9794_p2, RrC9813_p2, RrC983_p2, RrC9879_p1, RrC987_p6, RrC98_p7, RrC990_p5,
RrC9929_p1, RrC9979_p1, RrC999_p2, RrC9_p11, RrC9_p12

Regulon: RrC43_p17 targets
